Fatty acid biosynthesis in Cryptosporidium ubiquitum

Class: Lipid metabolism. Proteins placed by automatic annotation (unreviewed entries).

Member: very-long-chain (3R)-3-hydroxyacyl-CoA dehydratase (EC 4.2.1.134). Genes: cubi_01023 (A0A1J4M9I7)
  a very-long-chain (3R)-3-hydroxyacyl-CoA = a very-long-chain (2E)-enoyl-CoA + H2O [RHEA:45812]
